# Base excision repair - Nocardia mangyaensis
KEGG pathway nsl03410
Organism: Nocardia mangyaensis (Prokaryotes > Bacteria > Actinomycetota > Nocardia)
The steps and any description are KEGG's general ones. This genome's genes are matched to them by orthology.
Class: Genetic Information Processing > Replication and repair

Genes
BOX37_01555: endonuclease III [K10773; EC 3.2.2.-, 4.2.99.18]
BOX37_21850: uracil-DNA glycosylase [K03648; EC 3.2.2.27]
BOX37_01970: adenine glycosylase [K03575; EC 3.2.2.31]
BOX37_10235: 3-methyladenine DNA glycosylase [K03652; EC 3.2.2.21]
BOX37_21765: DNA-formamidopyrimidine glycosylase [K10563; EC 3.2.2.23, 4.2.99.18]
BOX37_28715: endonuclease VIII [K10563; EC 3.2.2.23, 4.2.99.18]
BOX37_04800: DNA glycosylase [K05522; EC 3.2.2.-, 4.2.99.18]
BOX37_06565: DNA glycosylase [K05522; EC 3.2.2.-, 4.2.99.18]
BOX37_25685: DNA-3-methyladenine glycosylase [K13529; EC 3.2.2.21]
BOX37_25200: 3-methyladenine DNA glycosylase [K01246; EC 3.2.2.20]
BOX37_15695: uracil-DNA glycosylase [K21929; EC 3.2.2.27]
BOX37_04570: exodeoxyribonuclease III [K01142; EC 3.1.11.2]
BOX37_06340: exodeoxyribonuclease III [K01142; EC 3.1.11.2]
BOX37_30385: exodeoxyribonuclease III [K01142; EC 3.1.11.2]
BOX37_24800: deoxyribonuclease IV [K01151; EC 3.1.21.2]
BOX37_09680: DNA polymerase I [K02335; EC 2.7.7.7]
BOX37_17755: DNA ligase (NAD(+)) LigA [K01972; EC 6.5.1.2]
BOX37_22355: DNA ligase (NAD(+)) LigA [K01972; EC 6.5.1.2]
